# Lipid metabolism > fatty acid biosynthesis > plastidial fatty acid synthase (ptFAS) system > termination of fatty acid chains > palmitoyl-ACP thioesterase (FATB)

Organism: Salvia bowleyana
Source: MapMan bin assignment (PLAZA 5.0)

Genes assigned to this bin (4):
- SalBow5G2390
- SalBow5G4151
- SalBow1G7323
- SalBow1G8162

Identifier: 5.1.4.7.2
Parent bin: Lipid metabolism > fatty acid biosynthesis > plastidial fatty acid synthase (ptFAS) system > termination of fatty acid chains
